Organism: Gallaecimonas xiamenensis 3-C-1. Proteins placed by automatic annotation (unreviewed entries).

Sub-pathway: D-alanine from L-alanine
Step 1 of 1: alanine racemase (EC 5.1.1.1). Genes: alr (B3C1_10217, K2K905)
  L-alanine = D-alanine [RHEA:20249]

Pathway: D-alanine biosynthesis (amino-acid biosynthesis) in Gallaecimonas xiamenensis 3-C-1.
